Fatty acid degradation - Dictyoglomus turgidum
KEGG pathway dtu00071
Organism: Dictyoglomus turgidum (Prokaryotes > Bacteria > Dictyoglomota > Dictyoglomus)
Projected from a reference pathway through KEGG orthologs, so not all of it need apply to this organism.
Only part of this genome's gene assignments is listed here.
Class: Metabolism > Lipid metabolism

Reactions
* Primary alcohol <=> Aldehyde. Primary alcohol + NAD+ <=> Aldehyde + NADH + H+ (R00623, EC 1.1.1.1). Catalysed by alcohol dehydrogenase: Dtur_0334; alcohol dehydrogenase, propanol-preferring: Dtur_0630.
